Selenocysteinyl-tRNA(Sec) biosynthesis in Bifidobacterium choloepi

Class: Aminoacyl-tRNA biosynthesis. Proteins placed by automatic annotation (unreviewed entries).

Sub-pathway: L-seryl-tRNA(Sec) from L-serine and tRNA(Sec)
Step 1 of 1: serine--tRNA ligase (EC 6.1.1.11). Genes: serS (F6S87_03060, A0A6I5NGX2)
  tRNA(Sec) + L-serine + ATP = L-seryl-tRNA(Sec) + AMP + diphosphate + H(+) [RHEA:42580]
  tRNA(Ser) + L-serine + ATP = L-seryl-tRNA(Ser) + AMP + diphosphate + H(+) [RHEA:12292]
